Gut microbiome atlas model msp_1114: Vitamin B6 metabolism
Organism: Allisonella histaminiformans (metagenomic species pangenome msp_1114)
4 reactions.
The model file names no subsystems; reactions are grouped by the subsystem or pathway that their identifiers have in BiGG, VMH, KEGG or MetaCyc, so a group may be only a fragment of its pathway.

- ATP + Pyridoxal => ADP + Pyridoxal phosphate in the cytosol. ATP:pyridoxal 5'-phosphotransferase (EC 2.7.1.35), no gene assigned.
- ATP + Pyridoxol => ADP + Pyridoxine phosphate in the cytosol. ATP:pyridoxal 5'-phosphotransferase (EC 2.7.1.35), no gene assigned.
- ATP + PM => ADP + Pyridoxamine phosphate in the cytosol. ATP:pyridoxal 5'-phosphotransferase (EC 2.7.1.35), no gene assigned.
- H2O + 4-(Phosphonooxy)-threonine => Phosphate + H+ + 4-Hydroxy-L-threonine in the cytosol. O-Phospho-4-hydroxy-L-threonine phospho-lyase (adding water) (EC 4.2.3.1), no gene assigned.